Organism: Sulfurimicrobium lacus. Proteins placed by automatic annotation (unreviewed entries).

Sub-pathway: phosphatidylglycerol from CDP-diacylglycerol
Step 2 of 2: phosphatidylglycerophosphatase (EC 3.1.3.27). Genes: SKTS_27160 (A0A6F8VER2)
  a 1,2-diacyl-sn-glycero-3-phospho-(1'-sn-glycero-3'-phosphate) + H2O = a 1,2-diacyl-sn-glycero-3-phospho-(1'-sn-glycerol) + phosphate [RHEA:33751]

Pathway: phosphatidylglycerol biosynthesis (phospholipid metabolism) in Sulfurimicrobium lacus.
